L-cysteine biosynthesis in Selenomonas sputigena ATCC 35185

Class: Amino-acid biosynthesis. Proteins placed by automatic annotation (unreviewed entries).

Sub-pathway: L-cysteine from L-serine
Step 2 of 2: cysteine synthase (EC 2.5.1.47). Genes: Selsp_0486 (C9LXJ4)
  O-acetyl-L-serine + hydrogen sulfide = L-cysteine + acetate [RHEA:14829]
